L-tryptophan biosynthesis in Candidatus Termititenax dinenymphae

Class: Amino-acid biosynthesis. Proteins placed by automatic annotation (unreviewed entries).

Sub-pathway: L-tryptophan from chorismate
Step 4 of 5: indole-3-glycerol-phosphate synthase (EC 4.1.1.48); phosphoribosylanthranilate isomerase (EC 5.3.1.24). Genes: trpC (RDn1_036, A0A388TJ91)
  1-(2-carboxyphenylamino)-1-deoxy-D-ribulose 5-phosphate + H(+) = (1S,2R)-1-C-(indol-3-yl)glycerol 3-phosphate + CO2 + H2O [RHEA:23476]
  N-(5-phospho-beta-D-ribosyl)anthranilate = 1-(2-carboxyphenylamino)-1-deoxy-D-ribulose 5-phosphate [RHEA:21540]
Step 5 of 5: tryptophan synthase (EC 4.2.1.20). Genes: trpB (RDn1_037, A0A388TJ94), trpA (RDn1_038, A0A388TJC6)
  (1S,2R)-1-C-(indol-3-yl)glycerol 3-phosphate + L-serine = D-glyceraldehyde 3-phosphate + L-tryptophan + H2O [RHEA:10532]
